Organism: Tannerella forsythia
Category: Metabolite Pathway / Metabolic
Propagated by homology from SMP0001039

Summary
Fatty acid oxidation is also known as beta-oxidation. Fatty acids are an important energy source because they are anhydrous and can be reduced. Fatty acids are good sources of energy as they yield more energy than carbohydrates. The fatty acid oxidation pathway degrades fatty acids into acetyl-CoA under anaerobic and aerobic conditions. Enzymes of this pathway can process short and long chain fatty acids. The first step in the pathway is the conversion of acyl-CoA to enoyl-CoA. The pathway continues in a cycle, each turn removing two carbon atoms from the input acyl-CoA to produce acetyl-CoA. Each turn also produces NADH.

Genes in the diagram
menB, CLI86_06200, EII40_04425, EII40_09870

Compounds and other labels in the diagram
(2E)-Hexadecenoyl-CoA; 3-Hydroxyhexadecanoyl-CoA; 3-Oxohexadecanoyl-CoA; Acetyl-CoA; Adenosine monophosphate; Adenosine triphosphate; an oxidized electron-transfer flavoprotein ; Coenzyme A; Fatty acid; Hydrogen Ion; NAD; NADH; Palmitic acid; Protein; Reduced electron-transfer flavoprotein; Tetradecanoyl-CoA ; Water

Pathway: Fatty Acid Oxidation (Palmitate) (SMP0517864)